# RNA polymerase - Candidatus Portiera aleyrodidarum BT-B-HRs
KEGG pathway ple03020
Organism: Candidatus Portiera aleyrodidarum BT-B-HRs (Prokaryotes > Bacteria > other Gammaproteobacteria > Portiera)
Derived from the reference map by orthology, which does not show that the pathway is active here.
Class: Genetic Information Processing > Transcription

## Genes
  rpoA (B186_103): DNA-directed RNA polymerase subunit alpha [K03040; EC 2.7.7.6]
  rpoB (B186_072): DNA-directed RNA polymerase subunit beta [K03043; EC 2.7.7.6]
  rpoC (B186_073): DNA-directed RNA polymerase subunit beta' [K03046; EC 2.7.7.6]
